Protein lipoylation via exogenous pathway in Sphingobacterium spiritivorum ATCC 33861

Class: Protein modification. Proteins placed by automatic annotation (unreviewed entries).

Sub-pathway: protein N(6)-(lipoyl)lysine from lipoate
Step 1 of 2: lipoate--protein ligase (EC 6.3.1.20). Genes: lplA (HMPREF0766_14278, D7VTH4)
  L-lysyl-[lipoyl-carrier protein] + (R)-lipoate + ATP = N(6)-[(R)-lipoyl]-L-lysyl-[lipoyl-carrier protein] + AMP + diphosphate + H(+) [RHEA:49288]
